MapMan bin: glycolysis > cytosolic branch > pyruvate kinase (PK)
Species: Chlamydomonas reinhardtii
Database: MapMan bin assignment (MapMan 3, JGI v5.5)
Identifier: 4.1.14
Parent bin: glycolysis > cytosolic branch

Genes assigned to this bin (2):
- CHLRE_06g280950v5 (uncharacterized protein)
- CHLRE_10g426292v5 (uncharacterized protein)
